Organism: Wohlfahrtiimonas chitiniclastica SH04. Proteins placed by automatic annotation (unreviewed entries).

Sub-pathway: phosphatidylglycerol from CDP-diacylglycerol
Step 2 of 2: phosphatidylglycerophosphatase (EC 3.1.3.27). Genes: F387_01438 (L8XXV1)
  a 1,2-diacyl-sn-glycero-3-phospho-(1'-sn-glycero-3'-phosphate) + H2O = a 1,2-diacyl-sn-glycero-3-phospho-(1'-sn-glycerol) + phosphate [RHEA:33751]

Pathway: phosphatidylglycerol biosynthesis (phospholipid metabolism) in Wohlfahrtiimonas chitiniclastica SH04.
